One subsystem of EMBL GEMs Dictyoglomus turgidum DSM 6724, a genome-scale metabolic model of Dictyoglomus turgidum DSM 6724: 76 reactions and 15 genes.
The model file names no subsystems; reactions are grouped by the subsystem or pathway that their identifiers have in BiGG, VMH, KEGG or MetaCyc, so a group may be only a fragment of its pathway.

1. 1,2 diacylglycerol transport via flipping (periplasm to cytoplasm, n-C12:0)
   1,2-Diacyl-sn-glycerol (didodecanoyl, n-C12:0) [periplasm] -> 1,2-Diacyl-sn-glycerol (didodecanoyl, n-C12:0) [cytosol]

2. 1,2 diacylglycerol transport via flipping (periplasm to cytoplasm, n-C14:0)
   1,2-Diacyl-sn-glycerol (ditetradecanoyl, n-C14:0) [periplasm] -> 1,2-Diacyl-sn-glycerol (ditetradecanoyl, n-C14:0) [cytosol]

3. 1,2 diacylglycerol transport via flipping (periplasm to cytoplasm, n-C16:0)
   1,2-Diacyl-sn-glycerol (dihexadecanoyl, n-C16:0) [periplasm] -> 1,2-Diacyl-sn-glycerol (dihexadecanoyl, n-C16:0) [cytosol]

4. 1,2 diacylglycerol transport via flipping (periplasm to cytoplasm, n-C16:1)
   1,2-Diacyl-sn-glycerol (dihexadec-9-enoyl, n-C16:1) [periplasm] -> 1,2-Diacyl-sn-glycerol (dihexadec-9-enoyl, n-C16:1) [cytosol]

5. 1,2 diacylglycerol transport via flipping (periplasm to cytoplasm, n-C18:0)
   1,2-Diacyl-sn-glycerol (dioctadecanoyl, n-C18:0) [periplasm] -> 1,2-Diacyl-sn-glycerol (dioctadecanoyl, n-C18:0) [cytosol]

6. 1,2 diacylglycerol transport via flipping (periplasm to cytoplasm, n-C18:1)
   1,2-Diacyl-sn-glycerol (dioctadec-11-enoyl, n-C18:1) [periplasm] -> 1,2-Diacyl-sn-glycerol (dioctadec-11-enoyl, n-C18:1) [cytosol]

7. 2-Acyl-sn-glycero-3-phosphatidate (n-C14:1) transporter via facilitated diffusion (periplasm)
   2-tetradec-7-enoyl-sn-glycerol 3-phosphate [periplasm] -> 2-tetradec-7-enoyl-sn-glycerol 3-phosphate [cytosol]

8. 2-Acyl-sn-glycero-3-phosphatidate (n-C16:1) transporter via facilitated diffusion (periplasm)
   2-hexadec-9-enoyl-sn-glycerol 3-phosphate [periplasm] -> 2-hexadec-9-enoyl-sn-glycerol 3-phosphate [cytosol]

9. 2-Acyl-sn-glycero-3-phosphoethanolamine (n-C12:0) transporter via facilitated diffusion (periplasm)
   2-Acyl-sn-glycero-3-phosphoethanolamine (n-C12:0) [periplasm] -> 2-Acyl-sn-glycero-3-phosphoethanolamine (n-C12:0) [cytosol]

10. 2-Acyl-sn-glycero-3-phosphoethanolamine (n-C14:0) transporter via facilitated diffusion (periplasm)
   2-Acyl-sn-glycero-3-phosphoethanolamine (n-C14:0) [periplasm] -> 2-Acyl-sn-glycero-3-phosphoethanolamine (n-C14:0) [cytosol]

11. 2-Acyl-sn-glycero-3-phosphoethanolamine (n-C14:1) transporter via facilitated diffusion (periplasm)
   2-Acyl-sn-glycero-3-phosphoethanolamine (n-C14:1) [periplasm] -> 2-Acyl-sn-glycero-3-phosphoethanolamine (n-C14:1) [cytosol]

12. 2-Acyl-sn-glycero-3-phosphoethanolamine (n-C16:0) transporter via facilitated diffusion (periplasm)
   2-Acyl-sn-glycero-3-phosphoethanolamine (n-C16:0) [periplasm] -> 2-Acyl-sn-glycero-3-phosphoethanolamine (n-C16:0) [cytosol]

13. 2-Acyl-sn-glycero-3-phosphoethanolamine (n-C16:1) transporter via facilitated diffusion (periplasm)
   2-Acyl-sn-glycero-3-phosphoethanolamine (n-C16:1) [periplasm] -> 2-Acyl-sn-glycero-3-phosphoethanolamine (n-C16:1) [cytosol]

14. 2-Acyl-sn-glycero-3-phosphoethanolamine (n-C18:0) transporter via facilitated diffusion (periplasm)
   2-Acyl-sn-glycero-3-phosphoethanolamine (n-C18:0) [periplasm] -> 2-Acyl-sn-glycero-3-phosphoethanolamine (n-C18:0) [cytosol]

15. 2-Acyl-sn-glycero-3-phosphoethanolamine (n-C18:1) transporter via facilitated diffusion (periplasm)
   2-Acyl-sn-glycero-3-phosphoethanolamine (n-C18:1) [periplasm] -> 2-Acyl-sn-glycero-3-phosphoethanolamine (n-C18:1) [cytosol]

16. 2-Acyl-sn-glycero-3-phosphoglycerol (n-C14:1) transporter via facilitated diffusion (periplasm)
   2-Acyl-sn-glycero-3-phosphoglycerol (n-C14:1) [periplasm] -> 2-Acyl-sn-glycero-3-phosphoglycerol (n-C14:1) [cytosol]

17. 4-hydroxybenzoaldehyde transport in via proton symport  (periplasm)
   H+ [periplasm] + 4-Hydroxybenzaldehyde [periplasm] -> H+ [cytosol] + 4-Hydroxybenzaldehyde [cytosol]

18. 4 hydroxyphenylacetate transport in via proton symport periplasm
   H+ [periplasm] + 4-Hydroxyphenylacetate [periplasm] -> H+ [cytosol] + 4-Hydroxyphenylacetate [cytosol]
   Genes: YP_002352533.1

19. 4-hydroxy-L-threonine transport
   H+ [periplasm] + 4-Hydroxy-L-threonine [periplasm] <-> 4-Hydroxy-L-threonine [cytosol] + H+ [cytosol]

20. 5-Dehydro-D-gluconate transport via proton symport, reversible (periplasm)
   5-Dehydro-D-gluconate [periplasm] + H+ [periplasm] <-> 5-Dehydro-D-gluconate [cytosol] + H+ [cytosol]

21. Adenine transport via proton symport (reversible) (periplasm)
   Adenine [periplasm] + H+ [periplasm] <-> Adenine [cytosol] + H+ [cytosol]
   Genes: YP_002353416.1

22. Adenosine transport in via proton symport (periplasm)
   Adenosine [periplasm] + H+ [periplasm] <-> Adenosine [cytosol] + H+ [cytosol]
   Genes: YP_002352474.1

23. D-alanyl-D-alanine (DalaDala) transport via ABC system (periplasm)
   ATP [cytosol] + H2O [cytosol] + D-Alanyl-D-alanine [periplasm] -> ADP [cytosol] + D-Alanyl-D-alanine [cytosol] + H+ [cytosol] + Phosphate [cytosol]

24. Benzaldehyde transport in via proton symport (periplasm)
   H+ [periplasm] + Benzaldehyde [periplasm] -> H+ [cytosol] + Benzaldehyde [cytosol]

25. Cellobiose transport via PEPPyr PTS
   Phosphoenolpyruvate [cytosol] + Cellobiose [extracellular space] -> Pyruvate [cytosol] + 6pgg c [cytosol]

26. Cytidine transport in via proton symport (periplasm)
   Cytidine [periplasm] + H+ [periplasm] <-> Cytidine [cytosol] + H+ [cytosol]
   Genes: YP_002352474.1

27. Deoxyadenosine transport in via proton symport (periplasm)
   Deoxyadenosine [periplasm] + H+ [periplasm] -> Deoxyadenosine [cytosol] + H+ [cytosol]
   Genes: YP_002352474.1

28. Deoxycytidine transport in via proton symport (periplasm)
   Deoxycytidine [periplasm] + H+ [periplasm] -> Deoxycytidine [cytosol] + H+ [cytosol]
   Genes: YP_002352474.1

29. Deoxyguanosine transport in via proton symport (periplasm)
   Deoxyguanosine [periplasm] + H+ [periplasm] -> Deoxyguanosine [cytosol] + H+ [cytosol]
   Genes: YP_002352474.1

30. Deoxyuridine transport in via proton symport (periplasm)
   Deoxyuridine [periplasm] + H+ [periplasm] -> Deoxyuridine [cytosol] + H+ [cytosol]
   Genes: YP_002352474.1

31. D-glucose transport via ABC system (periplasm), EC 3.6.3.17
   ATP [cytosol] + H2O [cytosol] + D-Glucose [periplasm] -> ADP [cytosol] + D-Glucose [cytosol] + H+ [cytosol] + Phosphate [cytosol]
   Genes: YP_002352426.1 and YP_002353691.1 and YP_002353692.1 and YP_002353693.1

32. Glycerol-3-phosphate : phosphate antiporter (periplasm)
   Phosphate [cytosol] + Glycerol 3-phosphate [periplasm] -> Glycerol 3-phosphate [cytosol] + Phosphate [periplasm]

33. Glycerol transport via channel (periplasm)
   Glycerol [cytosol] <-> Glycerol [periplasm]
   Genes: none (spontaneous)

34. Guanosine transport in via proton symport (periplasm)
   Guanosine [periplasm] + H+ [periplasm] -> Guanosine [cytosol] + H+ [cytosol]
   Genes: YP_002352474.1

35. H2O transport via diffusion (periplasm)
   H2O [periplasm] <-> H2O [cytosol]
   Genes: none (spontaneous)

36. Inosine transport in via proton symport (periplasm)
   H+ [periplasm] + Inosine [periplasm] <-> H+ [cytosol] + Inosine [cytosol]
   Genes: YP_002352474.1

37. Lactose transport via proton symport (periplasm)
   H+ [periplasm] + Lactose [periplasm] <-> H+ [cytosol] + Lactose [cytosol]
   Genes: YP_002352474.1

38. Phosphatidate transport via ABC system (n-C12:0, periplasm)
   ATP [cytosol] + H2O [cytosol] + 1,2-didodecanoyl-sn-glycerol 3-phosphate [cytosol] -> ADP [cytosol] + H+ [cytosol] + Phosphate [cytosol] + 1,2-didodecanoyl-sn-glycerol 3-phosphate [periplasm]
   Genes: YP_002352541.1 or YP_002352720.1

39. Phosphatidate transport via ABC system (n-C14:0, periplasm)
   ATP [cytosol] + H2O [cytosol] + 1,2-ditetradecanoyl-sn-glycerol 3-phosphate [cytosol] -> ADP [cytosol] + H+ [cytosol] + Phosphate [cytosol] + 1,2-ditetradecanoyl-sn-glycerol 3-phosphate [periplasm]
   Genes: YP_002352541.1 or YP_002352720.1

40. Phosphatidate transport via ABC system (n-C16:0, periplasm)
   ATP [cytosol] + H2O [cytosol] + 1,2-dihexadecanoyl-sn-glycerol 3-phosphate [cytosol] -> ADP [cytosol] + H+ [cytosol] + Phosphate [cytosol] + 1,2-dihexadecanoyl-sn-glycerol 3-phosphate [periplasm]
   Genes: YP_002352541.1 or YP_002352720.1

41. Phosphatidate transport via ABC system (n-C16:1, periplasm)
   ATP [cytosol] + H2O [cytosol] + 1,2-dihexadec-9-enoyl-sn-glycerol 3-phosphate [cytosol] -> ADP [cytosol] + H+ [cytosol] + Phosphate [cytosol] + 1,2-dihexadec-9-enoyl-sn-glycerol 3-phosphate [periplasm]
   Genes: YP_002352541.1 or YP_002352720.1

42. Phosphatidate transport via ABC system (n-C18:0, periplasm)
   ATP [cytosol] + H2O [cytosol] + 1,2-dioctadecanoyl-sn-glycerol 3-phosphate [cytosol] -> ADP [cytosol] + H+ [cytosol] + Phosphate [cytosol] + 1,2-dioctadecanoyl-sn-glycerol 3-phosphate [periplasm]
   Genes: YP_002352541.1 or YP_002352720.1

43. Phosphatidate transport via ABC system (n-C18:1, periplasm)
   ATP [cytosol] + H2O [cytosol] + 1,2-dioctadec-11-enoyl-sn-glycerol 3-phosphate [cytosol] -> ADP [cytosol] + H+ [cytosol] + Phosphate [cytosol] + 1,2-dioctadec-11-enoyl-sn-glycerol 3-phosphate [periplasm]
   Genes: YP_002352541.1 or YP_002352720.1

44. Phosphatidylethanolamine transport via ABC system (n-C12:0, periplasm)
   ATP [cytosol] + H2O [cytosol] + Phosphatidylethanolamine (didodecanoyl, n-C12:0) [cytosol] -> ADP [cytosol] + H+ [cytosol] + Phosphate [cytosol] + Phosphatidylethanolamine (didodecanoyl, n-C12:0) [periplasm]
   Genes: YP_002352541.1 or YP_002352573.1 or YP_002352720.1

45. Phosphatidylethanolamine transport via ABC system (n-C14:0, periplasm)
   ATP [cytosol] + H2O [cytosol] + Phosphatidylethanolamine (ditetradecanoyl, n-C14:0) [cytosol] -> ADP [cytosol] + H+ [cytosol] + Phosphate [cytosol] + Phosphatidylethanolamine (ditetradecanoyl, n-C14:0) [periplasm]
   Genes: YP_002352541.1 or YP_002352720.1

46. Phosphatidylethanolamine transport via ABC system (n-C14:1, periplasm)
   ATP [cytosol] + H2O [cytosol] + Phosphatidylethanolamine (ditetradec-7-enoyl, n-C14:1) [cytosol] -> ADP [cytosol] + H+ [cytosol] + Phosphate [cytosol] + Phosphatidylethanolamine (ditetradec-7-enoyl, n-C14:1) [periplasm]
   Genes: YP_002352541.1 or YP_002352720.1

47. Phosphatidylethanolamine transport via ABC system (n-C16:0, periplasm)
   ATP [cytosol] + H2O [cytosol] + Phosphatidylethanolamine (dihexadecanoyl, n-C16:0) [cytosol] -> ADP [cytosol] + H+ [cytosol] + Phosphate [cytosol] + Phosphatidylethanolamine (dihexadecanoyl, n-C16:0) [periplasm]
   Genes: YP_002352541.1 or YP_002352573.1 or YP_002352720.1

48. Phosphatidylethanolamine transport via ABC system (n-C16:1, periplasm)
   ATP [cytosol] + H2O [cytosol] + Phosphatidylethanolamine (dihexadec-9enoyl, n-C16:1) [cytosol] -> ADP [cytosol] + H+ [cytosol] + Phosphate [cytosol] + Phosphatidylethanolamine (dihexadec-9enoyl, n-C16:1) [periplasm]
   Genes: YP_002352541.1 or YP_002352573.1 or YP_002352720.1

49. Phosphatidylethanolamine transport via ABC system (n-C18:0, periplasm)
   ATP [cytosol] + H2O [cytosol] + Phosphatidylethanolamine (dioctadecanoyl, n-C18:0) [cytosol] -> ADP [cytosol] + H+ [cytosol] + Phosphate [cytosol] + Phosphatidylethanolamine (dioctadecanoyl, n-C18:0) [periplasm]
   Genes: YP_002352541.1 or YP_002352573.1 or YP_002352720.1

50. Phosphatidylethanolamine transport via ABC system (n-C18:1, periplasm)
   ATP [cytosol] + H2O [cytosol] + Phosphatidylethanolamine (dioctadec-11-enoyl, n-C18:1) [cytosol] -> ADP [cytosol] + H+ [cytosol] + Phosphate [cytosol] + Phosphatidylethanolamine (dioctadec-11-enoyl, n-C18:1) [periplasm]
   Genes: YP_002352541.1 or YP_002352573.1 or YP_002352720.1

51. Phosphatidylglycerol transport via ABC system (n-C12:0, periplasm)
   ATP [cytosol] + H2O [cytosol] + Phosphatidylglycerol (didodecanoyl, n-C12:0) [cytosol] -> ADP [cytosol] + H+ [cytosol] + Phosphate [cytosol] + Phosphatidylglycerol (didodecanoyl, n-C12:0) [periplasm]
   Genes: YP_002352541.1 or YP_002352720.1

52. Phosphatidylglycerol transport via ABC system (n-C14:0, periplasm)
   ATP [cytosol] + H2O [cytosol] + Phosphatidylglycerol (ditetradecanoyl, n-C14:0) [cytosol] -> ADP [cytosol] + H+ [cytosol] + Phosphate [cytosol] + Phosphatidylglycerol (ditetradecanoyl, n-C14:0) [periplasm]
   Genes: YP_002352541.1 or YP_002352720.1

53. Phosphatidylglycerol transport via ABC system (n-C14:1, periplasm)
   ATP [cytosol] + H2O [cytosol] + Phosphatidylglycerol (ditetradec-7-enoyl, n-C14:1) [cytosol] -> ADP [cytosol] + H+ [cytosol] + Phosphate [cytosol] + Phosphatidylglycerol (ditetradec-7-enoyl, n-C14:1) [periplasm]
   Genes: YP_002352541.1 or YP_002352720.1

54. Phosphatidylglycerol transport via ABC system (n-C16:0, periplasm)
   ATP [cytosol] + H2O [cytosol] + Phosphatidylglycerol (dihexadecanoyl, n-C16:0) [cytosol] -> ADP [cytosol] + H+ [cytosol] + Phosphate [cytosol] + Phosphatidylglycerol (dihexadecanoyl, n-C16:0) [periplasm]
   Genes: YP_002352541.1 or YP_002352720.1

55. Phosphatidylglycerol transport via ABC system (n-C16:1, periplasm)
   ATP [cytosol] + H2O [cytosol] + Phosphatidylglycerol (dihexadec-9-enoyl, n-C16:1) [cytosol] -> ADP [cytosol] + H+ [cytosol] + Phosphate [cytosol] + Phosphatidylglycerol (dihexadec-9-enoyl, n-C16:1) [periplasm]
   Genes: YP_002352541.1 or YP_002352720.1

56. Phosphatidylglycerol transport via ABC system (n-C18:0, periplasm)
   ATP [cytosol] + H2O [cytosol] + Phosphatidylglycerol (dioctadecanoyl, n-C18:0) [cytosol] -> ADP [cytosol] + H+ [cytosol] + Phosphate [cytosol] + Phosphatidylglycerol (dioctadecanoyl, n-C18:0) [periplasm]
   Genes: YP_002352541.1 or YP_002352720.1

57. Phosphatidylglycerol transport via ABC system (n-C18:1, periplasm)
   ATP [cytosol] + H2O [cytosol] + Phosphatidylglycerol (dioctadec-11-enoyl, n-C18:1) [cytosol] -> ADP [cytosol] + H+ [cytosol] + Phosphate [cytosol] + Phosphatidylglycerol (dioctadec-11-enoyl, n-C18:1) [periplasm]
   Genes: YP_002352541.1 or YP_002352720.1

58. Phosphatidylglycerophosphate transport via ABC system (n-C12:0, periplasm)
   ATP [cytosol] + H2O [cytosol] + Phosphatidylglycerophosphate (didodecanoyl, n-C12:0) [cytosol] -> ADP [cytosol] + H+ [cytosol] + Phosphate [cytosol] + Phosphatidylglycerophosphate (didodecanoyl, n-C12:0) [periplasm]
   Genes: YP_002352541.1 or YP_002352573.1 or YP_002352720.1

59. Phosphatidylglycerophosphate transport via ABC system (n-C14:0, periplasm)
   ATP [cytosol] + H2O [cytosol] + Phosphatidylglycerophosphate (ditetradecanoyl, n-C14:0) [cytosol] -> ADP [cytosol] + H+ [cytosol] + Phosphate [cytosol] + Phosphatidylglycerophosphate (ditetradecanoyl, n-C14:0) [periplasm]
   Genes: YP_002352541.1 or YP_002352720.1

60. Phosphatidylglycerophosphate transport via ABC system (n-C14:1, periplasm)
   ATP [cytosol] + H2O [cytosol] + Phosphatidylglycerophosphate (ditetradec-7-enoyl, n-C14:1) [cytosol] -> ADP [cytosol] + H+ [cytosol] + Phosphate [cytosol] + Phosphatidylglycerophosphate (ditetradec-7-enoyl, n-C14:1) [periplasm]
   Genes: YP_002352541.1 or YP_002352720.1

61. Phosphatidylglycerophosphate transport via ABC system (n-C16:0, periplasm)
   ATP [cytosol] + H2O [cytosol] + Phosphatidylglycerophosphate (dihexadecanoyl, n-C16:0) [cytosol] -> ADP [cytosol] + H+ [cytosol] + Phosphate [cytosol] + Phosphatidylglycerophosphate (dihexadecanoyl, n-C16:0) [periplasm]
   Genes: YP_002352541.1 or YP_002352573.1 or YP_002352720.1

62. Phosphatidylglycerophosphate transport via ABC system (n-C16:1, periplasm)
   ATP [cytosol] + H2O [cytosol] + Phosphatidylglycerophosphate (dihexadec-9-enoyl, n-C16:1) [cytosol] -> ADP [cytosol] + H+ [cytosol] + Phosphate [cytosol] + Phosphatidylglycerophosphate (dihexadec-9-enoyl, n-C16:1) [periplasm]
   Genes: YP_002352541.1 or YP_002352573.1 or YP_002352720.1

63. Phosphatidylglycerophosphate transport via ABC system (n-C18:0, periplasm)
   ATP [cytosol] + H2O [cytosol] + Phosphatidylglycerophosphate (dioctadecanoyl, n-C18:0) [cytosol] -> ADP [cytosol] + H+ [cytosol] + Phosphate [cytosol] + Phosphatidylglycerophosphate (dioctadecanoyl, n-C18:0) [periplasm]
   Genes: YP_002352541.1 or YP_002352573.1 or YP_002352720.1

64. Phosphatidylglycerophosphate transport via ABC system (n-C18:1, periplasm)
   ATP [cytosol] + H2O [cytosol] + Phosphatidylglycerophosphate (dioctadec-11-enoyl, n-C18:1) [cytosol] -> ADP [cytosol] + H+ [cytosol] + Phosphate [cytosol] + Phosphatidylglycerophosphate (dioctadec-11-enoyl, n-C18:1) [periplasm]
   Genes: YP_002352541.1 or YP_002352573.1 or YP_002352720.1

65. Phosphate transport in via three Na+ symporter (periplasm)
   3 Sodium [periplasm] + Phosphate [periplasm] -> 3 Sodium [cytosol] + Phosphate [cytosol]
   Genes: YP_002352009.1

66. Inorganic diphosphatase (one proton translocation) (periplasm), EC 3.6.1.1
   H2O [cytosol] + Diphosphate [cytosol] -> 2 Phosphate [cytosol] + H+ [periplasm]
   Genes: YP_002353316.1

67. Thymidine transport in via proton symport (periplasm)
   H+ [periplasm] + Thymidine [periplasm] <-> H+ [cytosol] + Thymidine [cytosol]
   Genes: YP_002352474.1

68. UHBZ1t LPAREN pp RPAREN
   H+ [periplasm] + 4-Hydroxybenzoate [periplasm] <-> 4-Hydroxybenzoate [cytosol] + H+ [cytosol]

69. Uridine transport in via proton symport (periplasm)
   H+ [periplasm] + Uridine [periplasm] <-> H+ [cytosol] + Uridine [cytosol]
   Genes: YP_002352474.1

70. L-xylulose transport in via proton symport (periplasm)
   H+ [periplasm] + L-Xylulose [periplasm] -> H+ [cytosol] + L-Xylulose [cytosol]

71. L-cysteine uptake via ABC system (periplasm), EC 3.6.3.21
   ATP [cytosol] + H2O [cytosol] + L-Cysteine [periplasm] -> ADP [cytosol] + L-Cysteine [cytosol] + H+ [cytosol] + Phosphate [cytosol]

72. L-cysteine export via facilitated transport
   L-Cysteine [cytosol] -> L-Cysteine [periplasm]
   Genes: YP_002352543.1

73. D-arabinose transport via ABC system (periplasm)
   ATP [cytosol] + H2O [cytosol] + D Arabinose [periplasm] -> ADP [cytosol] + H+ [cytosol] + Phosphate [cytosol] + D Arabinose [cytosol]

74. D-arabinose transport via proton antiport (periplasm)
   H+ [periplasm] + D Arabinose [cytosol] -> H+ [cytosol] + D Arabinose [periplasm]
   Genes: YP_002352625.1

75. Glutathione export via ABC system (cytoplasm to periplasm)
   ATP [cytosol] + Reduced glutathione [cytosol] + H2O [cytosol] -> ADP [cytosol] + H+ [cytosol] + Phosphate [cytosol] + Reduced glutathione [periplasm]
   Genes: YP_002352572.1

76. Reduced glutathione via ABC system (periplasm)
   ATP [cytosol] + H2O [cytosol] + Reduced glutathione [periplasm] -> ADP [cytosol] + Reduced glutathione [cytosol] + H+ [cytosol] + Phosphate [cytosol]

Subsystem: Transport, Inner Membrane